# RNA processing > RNA 3'-end processing > snRNA maturation > DSP snRNA processing complex > nuclease component CPSF73-I

Organism: Digitaria exilis
Source: MapMan bin assignment (PLAZA 5.0)

Genes assigned to this bin (2):
- Dexi9B01G0000690
- Dexi9A01G0000780

Identifier: 16.3.2.1.5
Parent bin: RNA processing > RNA 3'-end processing > snRNA maturation > DSP snRNA processing complex
